# Proteasome - Amaranthus tricolor (tampala)
KEGG pathway atri03050
Organism: Amaranthus tricolor (tampala) (Eukaryotes > Plants > Eudicots > Amaranth family)
Projected from a reference pathway through KEGG orthologs, so not all of it need apply to this organism.
Class: Genetic Information Processing > Folding, sorting and degradation

[Genes]
130797508: probable 26S proteasome non-ATPase regulatory subunit 3 [K03033]
130810979: probable 26S proteasome non-ATPase regulatory subunit 3 [K03033]
130821157: uncharacterized protein LOC130821157 [K06693]
130803323: 26S proteasome non-ATPase regulatory subunit 12 homolog A-like [K03035]
130803459: 26S proteasome non-ATPase regulatory subunit 12 homolog A-like [K03035]
130806075: 26S proteasome non-ATPase regulatory subunit 11 homolog [K03036]
130806076: 26S proteasome non-ATPase regulatory subunit 11 homolog [K03036]
130827356: 26S proteasome non-ATPase regulatory subunit 6 homolog [K03037]
130812782: 26S proteasome non-ATPase regulatory subunit 6 homolog [K03037]
130803022: 26S proteasome non-ATPase regulatory subunit 7 homolog A [K03038]
130804219: 26S proteasome non-ATPase regulatory subunit 7 homolog A-like [K03038]
130799633: 26S proteasome non-ATPase regulatory subunit 13 homolog A-like [K03039]
130801406: 26S proteasome non-ATPase regulatory subunit 13 homolog B-like [K03039]
130798245: 26S proteasome non-ATPase regulatory subunit 14 homolog [K03030]
130817484: 26S proteasome non-ATPase regulatory subunit 14 homolog [K03030]
130801400: 26S proteasome non-ATPase regulatory subunit 8 homolog A [K03031]
130806614: protein DELETION OF SUV3 SUPPRESSOR 1(I)-like [K10881]
130826152: protein DELETION OF SUV3 SUPPRESSOR 1(I)-like [K10881]
130824329: 26S proteasome non-ATPase regulatory subunit 4 homolog isoform X1 [K03029]
130805257: 26S proteasome non-ATPase regulatory subunit 2 homolog A-like [K03028]
130815350: 26S proteasome non-ATPase regulatory subunit 2 homolog A-like [K03028]
130803506: 26S proteasome non-ATPase regulatory subunit 1 homolog A-like [K03032]
130801388: 26S proteasome regulatory subunit RPN13 [K06691]
130827179: 26S proteasome regulatory subunit 7-like [K03061]
130813824: 26S proteasome regulatory subunit 7 [K03061]
130824511: 26S proteasome regulatory subunit 4 homolog A-like [K03062]
130813118: 26S proteasome regulatory subunit 4 homolog A [K03062]
130814692: 26S proteasome regulatory subunit 4 homolog B-like [K03062]
130818924: 26S proteasome regulatory subunit 8 homolog A [K03066]
130801393: 26S proteasome regulatory subunit 8 homolog B-like [K03066]
130818782: 26S proteasome regulatory subunit 10B homolog A-like [K03064]
130806476: 26S proteasome regulatory subunit 10B homolog A [K03064]
130818089: 26S proteasome regulatory subunit 6A homolog [K03065]
130828787: 26S proteasome regulatory subunit 6A homolog [K03065]
130827463: 26S proteasome regulatory subunit 6B homolog [K03063]
130814022: 26S proteasome regulatory subunit 6B homolog [K03063]
130808738: proteasome activator subunit 4-like isoform X1 [K06699]
130809009: proteasome activator subunit 4-like isoform X1 [K06699]
130816060: proteasome subunit alpha type-6 [K02730; EC 3.4.25.1]
130804607: proteasome subunit alpha type-2-B [K02726; EC 3.4.25.1]
130802842: proteasome subunit alpha type-2-B-like [K02726; EC 3.4.25.1]
130810063: proteasome subunit alpha type-4 [K02728; EC 3.4.25.1]
130803230: proteasome subunit alpha type-4-like [K02728; EC 3.4.25.1]
130823944: proteasome subunit alpha type-7 [K02731; EC 3.4.25.1]
130806926: proteasome subunit alpha type-5 [K02729; EC 3.4.25.1]
130825423: proteasome subunit alpha type-5-like isoform X1 [K02729; EC 3.4.25.1]
130798032: proteasome subunit alpha type-1-B-like [K02725; EC 3.4.25.1]
130798034: proteasome subunit alpha type-1-B-like [K02725; EC 3.4.25.1]
130827638: proteasome subunit alpha type-3 [K02727; EC 3.4.25.1]
130804302: proteasome subunit alpha type-3-like [K02727; EC 3.4.25.1]
130797773: proteasome subunit beta type-6 [K02738; EC 3.4.25.1]
130815489: proteasome subunit beta type-6-like [K02738; EC 3.4.25.1]
130821012: proteasome subunit beta type-7-A-like [K02739; EC 3.4.25.1]
130808781: proteasome subunit beta type-7-A-like [K02739; EC 3.4.25.1]
130818867: proteasome subunit beta type-3-A [K02735; EC 3.4.25.1]
130815997: proteasome subunit beta type-3-B isoform X1 [K02735; EC 3.4.25.1]
130826826: proteasome subunit beta type-2-A [K02734; EC 3.4.25.1]
130802258: proteasome subunit beta type-2-A-like [K02734; EC 3.4.25.1]
130803841: proteasome subunit beta type-2-A-like [K02734; EC 3.4.25.1]
130821018: proteasome subunit beta type-5-like [K02737; EC 3.4.25.1]
130809218: proteasome subunit beta type-5 [K02737; EC 3.4.25.1]
130809692: proteasome subunit beta type-1-like [K02732; EC 3.4.25.1]
130801174: proteasome subunit beta type-1 [K02732; EC 3.4.25.1]
130806761: proteasome subunit beta type-4 [K02736; EC 3.4.25.1]
130825800: probable proteasome inhibitor [K06700]
130800039: cyclin-B1-2-like [K11599]
